A KEGG organism pathway
Organism: Penicillium rubens (Eukaryotes > Fungi > Ascomycetes > Eurotiomycetes)
The steps and any description are KEGG's general ones. This genome's genes are matched to them by orthology.

Reactions:
  L-Aspartate => 4-Phospho-L-aspartate. ATP + L-Aspartate <=> ADP + 4-Phospho-L-aspartate (R00480, EC 2.7.2.4). Catalysed by aspartate kinase: N7525_008524.
  Sulfate => Adenylyl sulfate. ATP + Sulfate <=> Diphosphate + Adenylyl sulfate (R00529, EC 2.7.7.4). Catalysed by sulfate adenylyltransferase: N7525_009201.
  Pyruvate + L-Aspartate 4-semialdehyde => (2S,4S)-4-Hydroxy-2,3,4,5-tetrahydrodipicolinate. L-Aspartate 4-semialdehyde + Pyruvate <=> (2S,4S)-4-Hydroxy-2,3,4,5-tetrahydrodipicolinate + H2O (R10147, EC 4.3.3.7). Catalysed by 4-hydroxy-tetrahydrodipicolinate synthase: N7525_006652.

Other genes on the map:
  N7525_008735: Aspartate-semialdehyde dehydrogenase [K00133; EC 1.2.1.11]

Name of this pathway: Monobactam biosynthesis - Penicillium rubens
KEGG pathway pcs00261
Class: Metabolism > Biosynthesis of other secondary metabolites
